# Metabolism of xenobiotics by cytochrome P450 - Danio rerio (zebrafish)
KEGG pathway dre00980
Organism: Danio rerio (zebrafish) (Eukaryotes > Animals > Fishes > Cypriniformes)
The steps and any description are KEGG's general ones. This genome's genes are matched to them by orthology.
Class: Metabolism > Xenobiotics biodegradation and metabolism

## Reactions
(1R,2S)-Naphthalene 1,2-oxide => (1R)-Hydroxy-(2R)-glutathionyl-1,2-dihydronaphthalene. (1R,2S)-Naphthalene 1,2-oxide + Glutathione <=> (1R)-Hydroxy-(2R)-glutathionyl-1,2-dihydronaphthalene (R07002, EC 2.5.1.18). Catalysed by glutathione S-transferase: gsta.2 (100124622), 137487349, gstm.1 (324366), gstt2 (393493), gstt1b (393556), gsta.1 (406703), mgst3a (406736), mgst1.2 (431762), gsto1 (436894), mgst1.1 (449784), gsto2 (492500), gstt1a (563972), gstr (564619), mgst3b (567275), gstm.3 (568744), gstm.2 (571365), mgst2 (723997); glutathione S-transferase kappa 1: gstk1 (436833), gstk4 (678541); glutathione S-transferase P: gstp1.1 (553169), gstp1.2 (79381).
(1R,2S)-Naphthalene 1,2-oxide => 1,2-Dihydronaphthalene-1,2-diol. (1R,2S)-Naphthalene 1,2-oxide + H2O <=> 1,2-Dihydronaphthalene-1,2-diol (R07013, EC 3.3.2.9). Catalysed by microsomal epoxide hydrolase: ephx5 (322331), ephx1 (394043).
1,2-Dihydronaphthalene-1,2-diol => Naphthalene-1,2-diol. 1,2-Dihydronaphthalene-1,2-diol + NADP+ <=> Naphthalene-1,2-diol + NADPH + H+ (R07015, EC 1.3.1.20). Catalysed by dihydrodiol dehydrogenase / D-xylose 1-dehydrogenase (NADP): dhdh.1 (406433), dhdh.2 (449558).
(1S,2R)-Naphthalene 1,2-oxide => (1R)-Glutathionyl-(2R)-hydroxy-1,2-dihydronaphthalene. (1S,2R)-Naphthalene 1,2-oxide + Glutathione <=> (1R)-Glutathionyl-(2R)-hydroxy-1,2-dihydronaphthalene (R07003, EC 2.5.1.18). Catalysed by glutathione S-transferase: gsta.2, 137487349, gstm.1, gstt2, gstt1b, gsta.1, mgst3a, mgst1.2, gsto1, mgst1.1, gsto2, gstt1a, gstr, mgst3b, gstm.3, gstm.2, mgst2; glutathione S-transferase kappa 1: gstk1, gstk4; glutathione S-transferase P: gstp1.1, gstp1.2.
(1S,2R)-Naphthalene 1,2-oxide => (1S)-Hydroxy-(2S)-glutathionyl-1,2-dihydronaphthalene. (1S,2R)-Naphthalene 1,2-oxide + Glutathione <=> (1S)-Hydroxy-(2S)-glutathionyl-1,2-dihydronaphthalene (R07004, EC 2.5.1.18). Catalysed by glutathione S-transferase: gsta.2, 137487349, gstm.1, gstt2, gstt1b, gsta.1, mgst3a, mgst1.2, gsto1, mgst1.1, gsto2, gstt1a, gstr, mgst3b, gstm.3, gstm.2, mgst2; glutathione S-transferase kappa 1: gstk1, gstk4; glutathione S-transferase P: gstp1.1, gstp1.2.
(1S,2R)-Naphthalene 1,2-oxide => 1,2-Dihydronaphthalene-1,2-diol. (1S,2R)-Naphthalene 1,2-oxide + H2O <=> 1,2-Dihydronaphthalene-1,2-diol (R07014, EC 3.3.2.9). Catalysed by microsomal epoxide hydrolase: ephx5, ephx1.
1-Nitronaphthalene-7,8-oxide => 1-Nitro-7-hydroxy-8-glutathionyl-7,8-dihydronaphthalene. 1-Nitronaphthalene-7,8-oxide + Glutathione <=> 1-Nitro-7-hydroxy-8-glutathionyl-7,8-dihydronaphthalene (R07023, EC 2.5.1.18). Catalysed by glutathione S-transferase: gsta.2, 137487349, gstm.1, gstt2, gstt1b, gsta.1, mgst3a, mgst1.2, gsto1, mgst1.1, gsto2, gstt1a, gstr, mgst3b, gstm.3, gstm.2, mgst2; glutathione S-transferase kappa 1: gstk1, gstk4; glutathione S-transferase P: gstp1.1, gstp1.2.
1-Nitronaphthalene-7,8-oxide => 1-Nitro-7-glutathionyl-8-hydroxy-7,8-dihydronaphthalene. 1-Nitronaphthalene-7,8-oxide + Glutathione <=> 1-Nitro-7-glutathionyl-8-hydroxy-7,8-dihydronaphthalene (R07024, EC 2.5.1.18). Catalysed by glutathione S-transferase: gsta.2, 137487349, gstm.1, gstt2, gstt1b, gsta.1, mgst3a, mgst1.2, gsto1, mgst1.1, gsto2, gstt1a, gstr, mgst3b, gstm.3, gstm.2, mgst2; glutathione S-transferase kappa 1: gstk1, gstk4; glutathione S-transferase P: gstp1.1, gstp1.2.
1-Nitronaphthalene-5,6-oxide => 1-Nitro-5-hydroxy-6-glutathionyl-5,6-dihydronaphthalene. 1-Nitronaphthalene-5,6-oxide + Glutathione <=> 1-Nitro-5-hydroxy-6-glutathionyl-5,6-dihydronaphthalene (R07025, EC 2.5.1.18). Catalysed by glutathione S-transferase: gsta.2, 137487349, gstm.1, gstt2, gstt1b, gsta.1, mgst3a, mgst1.2, gsto1, mgst1.1, gsto2, gstt1a, gstr, mgst3b, gstm.3, gstm.2, mgst2; glutathione S-transferase kappa 1: gstk1, gstk4; glutathione S-transferase P: gstp1.1, gstp1.2.
1-Nitronaphthalene-5,6-oxide => 1-Nitro-5-glutathionyl-6-hydroxy-5,6-dihydronaphthalene. 1-Nitronaphthalene-5,6-oxide + Glutathione <=> 1-Nitro-5-glutathionyl-6-hydroxy-5,6-dihydronaphthalene (R07026, EC 2.5.1.18). Catalysed by glutathione S-transferase: gsta.2, 137487349, gstm.1, gstt2, gstt1b, gsta.1, mgst3a, mgst1.2, gsto1, mgst1.1, gsto2, gstt1a, gstr, mgst3b, gstm.3, gstm.2, mgst2; glutathione S-transferase kappa 1: gstk1, gstk4; glutathione S-transferase P: gstp1.1, gstp1.2.
1-Nitronaphthalene-5,6-oxide => 1-Nitro-5,6-dihydroxy-dihydronaphthalene. 1-Nitronaphthalene-5,6-oxide + H2O <=> 1-Nitro-5,6-dihydroxy-dihydronaphthalene (R07027, EC 3.3.2.9). Catalysed by microsomal epoxide hydrolase: ephx5, ephx1.
Bromobenzene-3,4-oxide => 3,4-Dihydro-3-hydroxy-4-S-glutathionyl bromobenzene. Bromobenzene-3,4-oxide + Glutathione <=> 3,4-Dihydro-3-hydroxy-4-S-glutathionyl bromobenzene (R07069, EC 2.5.1.18). Catalysed by glutathione S-transferase: gsta.2, 137487349, gstm.1, gstt2, gstt1b, gsta.1, mgst3a, mgst1.2, gsto1, mgst1.1, gsto2, gstt1a, gstr, mgst3b, gstm.3, gstm.2, mgst2; glutathione S-transferase kappa 1: gstk1, gstk4; glutathione S-transferase P: gstp1.1, gstp1.2.
Bromobenzene-3,4-oxide => Bromobenzene-3,4-dihydrodiol. Bromobenzene-3,4-oxide + H2O <=> Bromobenzene-3,4-dihydrodiol (R07071, EC 3.3.2.9). Catalysed by microsomal epoxide hydrolase: ephx5, ephx1.
Bromobenzene-2,3-oxide => 2,3-Dihydro-2-S-glutathionyl-3-hydroxy bromobenzene. Bromobenzene-2,3-oxide + Glutathione <=> 2,3-Dihydro-2-S-glutathionyl-3-hydroxy bromobenzene (R07070, EC 2.5.1.18). Catalysed by glutathione S-transferase: gsta.2, 137487349, gstm.1, gstt2, gstt1b, gsta.1, mgst3a, mgst1.2, gsto1, mgst1.1, gsto2, gstt1a, gstr, mgst3b, gstm.3, gstm.2, mgst2; glutathione S-transferase kappa 1: gstk1, gstk4; glutathione S-transferase P: gstp1.1, gstp1.2.
Bromobenzene-2,3-oxide => Bromobenzene-2,3-dihydrodiol. Bromobenzene-2,3-oxide + H2O <=> Bromobenzene-2,3-dihydrodiol (R07072, EC 3.3.2.9). Catalysed by microsomal epoxide hydrolase: ephx5, ephx1.
Benzo[a]pyrene => Benzo[a]pyrene-4,5-oxide + Benzo[a]pyrene-9,10-oxide + Benzo[a]pyrene-7,8-oxide. Benzo[a]pyrene + NADPH + Oxygen + H+ <=> Benzo[a]pyrene-9,10-oxide + NADP+ + H2O (R07079, EC 1.14.14.1). Catalysed by cytochrome P450 family 1 subfamily B1: cyp1b1 (100150054).
Benzo[a]pyrene-7,8-oxide => Benzo[a]pyrene-7,8-dihydrodiol. Benzo[a]pyrene-7,8-oxide + H2O <=> Benzo[a]pyrene-7,8-dihydrodiol (R07082, EC 3.3.2.9). Catalysed by microsomal epoxide hydrolase: ephx5, ephx1.
Benzo[a]pyrene-7,8-dihydrodiol => 7,8-Dihydro-7-hydroxy-8-S-glutathionyl-benzo[a]pyrene. Benzo[a]pyrene-7,8-dihydrodiol + Glutathione <=> 7,8-Dihydro-7-hydroxy-8-S-glutathionyl-benzo[a]pyrene + H2O (R07084, EC 2.5.1.18). Catalysed by glutathione S-transferase: gsta.2, 137487349, gstm.1, gstt2, gstt1b, gsta.1, mgst3a, mgst1.2, gsto1, mgst1.1, gsto2, gstt1a, gstr, mgst3b, gstm.3, gstm.2, mgst2; glutathione S-transferase kappa 1: gstk1, gstk4; glutathione S-transferase P: gstp1.1, gstp1.2.
Benzo[a]pyrene-7,8-dihydrodiol => Benzo[a]pyrene-7,8-dihydrodiol-9,10-oxide. Benzo[a]pyrene-7,8-dihydrodiol + NADPH + Oxygen + H+ <=> Benzo[a]pyrene-7,8-dihydrodiol-9,10-oxide + NADP+ + H2O (R07085, EC 1.14.14.1). Catalysed by cytochrome P450 family 1 subfamily B1: cyp1b1.
9-Hydroxybenzo[a]pyrene => 9-Hydroxybenzo[a]pyrene-4,5-oxide. 9-Hydroxybenzo[a]pyrene + NADPH + Oxygen + H+ <=> 9-Hydroxybenzo[a]pyrene-4,5-oxide + NADP+ + H2O (R07087, EC 1.14.14.1). Catalysed by cytochrome P450 family 1 subfamily B1: cyp1b1.
Benzo[a]pyrene-4,5-oxide => 4,5-Dihydro-4-hydroxy-5-S-glutathionyl-benzo[a]pyrene. Benzo[a]pyrene-4,5-oxide + Glutathione <=> 4,5-Dihydro-4-hydroxy-5-S-glutathionyl-benzo[a]pyrene (R07083, EC 2.5.1.18). Catalysed by glutathione S-transferase: gsta.2, 137487349, gstm.1, gstt2, gstt1b, gsta.1, mgst3a, mgst1.2, gsto1, mgst1.1, gsto2, gstt1a, gstr, mgst3b, gstm.3, gstm.2, mgst2; glutathione S-transferase kappa 1: gstk1, gstk4; glutathione S-transferase P: gstp1.1, gstp1.2.
Benzo[a]pyrene => Benzo[a]pyrene-4,5-oxide + Benzo[a]pyrene-9,10-oxide + Benzo[a]pyrene-7,8-oxide. Benzo[a]pyrene + NADPH + Oxygen + H+ <=> Benzo[a]pyrene-7,8-oxide + NADP+ + H2O (R07080, EC 1.14.14.1). Catalysed by cytochrome P450 family 1 subfamily B1: cyp1b1.
Benzo[a]pyrene => Benzo[a]pyrene-4,5-oxide + Benzo[a]pyrene-9,10-oxide + Benzo[a]pyrene-7,8-oxide. Benzo[a]pyrene + NADPH + Oxygen + H+ <=> Benzo[a]pyrene-4,5-oxide + NADP+ + H2O (R07081, EC 1.14.14.1). Catalysed by cytochrome P450 family 1 subfamily B1: cyp1b1.
2,2-Dichloroacetaldehyde => S-(2,2-Dichloro-1-hydroxy)ethyl glutathione. 2,2-Dichloroacetaldehyde + Glutathione <=> S-(2,2-Dichloro-1-hydroxy)ethyl glutathione (R07091, EC 2.5.1.18). Catalysed by glutathione S-transferase: gsta.2, 137487349, gstm.1, gstt2, gstt1b, gsta.1, mgst3a, mgst1.2, gsto1, mgst1.1, gsto2, gstt1a, gstr, mgst3b, gstm.3, gstm.2, mgst2; glutathione S-transferase kappa 1: gstk1, gstk4; glutathione S-transferase P: gstp1.1, gstp1.2.
1,1-Dichloroethylene epoxide => 2-(S-Glutathionyl)acetyl chloride. 1,1-Dichloroethylene epoxide + Glutathione <=> 2-(S-Glutathionyl)acetyl chloride + Hydrochloric acid (R07092, EC 2.5.1.18). Catalysed by glutathione S-transferase: gsta.2, 137487349, gstm.1, gstt2, gstt1b, gsta.1, mgst3a, mgst1.2, gsto1, mgst1.1, gsto2, gstt1a, gstr, mgst3b, gstm.3, gstm.2, mgst2; glutathione S-transferase kappa 1: gstk1, gstk4; glutathione S-transferase P: gstp1.1, gstp1.2.
2-(S-Glutathionyl)acetyl chloride => 2-(S-Glutathionyl)acetyl glutathione. 2-(S-Glutathionyl)acetyl chloride + Glutathione <=> 2-(S-Glutathionyl)acetyl glutathione + Hydrochloric acid (R07094, EC 2.5.1.18). Catalysed by glutathione S-transferase: gsta.2, 137487349, gstm.1, gstt2, gstt1b, gsta.1, mgst3a, mgst1.2, gsto1, mgst1.1, gsto2, gstt1a, gstr, mgst3b, gstm.3, gstm.2, mgst2; glutathione S-transferase kappa 1: gstk1, gstk4; glutathione S-transferase P: gstp1.1, gstp1.2.
Chloroacetyl chloride => S-(2-Chloroacetyl)glutathione. Chloroacetyl chloride + Glutathione <=> S-(2-Chloroacetyl)glutathione + Hydrochloric acid (R07093, EC 2.5.1.18). Catalysed by glutathione S-transferase: gsta.2, 137487349, gstm.1, gstt2, gstt1b, gsta.1, mgst3a, mgst1.2, gsto1, mgst1.1, gsto2, gstt1a, gstr, mgst3b, gstm.3, gstm.2, mgst2; glutathione S-transferase kappa 1: gstk1, gstk4; glutathione S-transferase P: gstp1.1, gstp1.2.
Chloral hydrate => Trichloroacetate. Chloral hydrate + NAD+ <=> Trichloroacetate + NADH + H+ (R07104, EC 1.2.1.5). Catalysed by aldehyde dehydrogenase (NAD(P)+): aldh3b1 (282559), aldh3b4 (557008).
Chloral hydrate => Trichloroethanol. Chloral hydrate + NADH + H+ <=> Trichloroethanol + NAD+ + H2O (R07105, EC 1.1.1.1). Catalysed by S-(hydroxymethyl)glutathione dehydrogenase / alcohol dehydrogenase: adh5 (116517), adh8a (322482), adh5l (393427), adh8b (402841), zgc:77938 (402939).
Trichloroethanol <=> Trichloroethanol glucuronide. Trichloroethanol + UDP-glucuronate <=> Trichloroethanol glucuronide + UDP (R07106, EC 2.4.1.17). Catalysed by glucuronosyltransferase: ugt5e1 (100002993), ugt2a1 (100006320), ugt1a2 (100379286), ugt1a7 (100384891), ugt1b2 (100384893), ugt2b1 (100384895), ugt1a6 (100384896), ugt1a5 (100384897), ugt1b5 (100384899), ugt2a3 (100384900), ugt1a4 (100384901), ugt2b5 (100384902), ugt1b3 (100384903), ugt5b1 (100415791), ugt5b3 (100415792), ugt5d1 (100415794), ugt5a5 (100415797), ugt5a4 (100415798), ugt5b2 (100415799), ugt5f1 (100415800), ugt5a3 (322378), ugt1ab (406731), ugt2a2 (553952), ugt5g2 (556049), ugt1b1 (558508), ugt5g1 (570913), 571561, ugt5a1 (641479), ugt1a1 (641488), ugt5b6 (678597), ugt5c2 (751669), ugt2a5 (767705), ugt5a2 (767756), ugt5b4 (791210), ugt2a4 (791613), ugt2b6 (792506), ugt1b4 (795050), ugt1b7 (795261).
Trichloroethene => S-(1,2-Dichlorovinyl)glutathione. Trichloroethene + Glutathione <=> S-(1,2-Dichlorovinyl)glutathione + Hydrochloric acid (R07100, EC 2.5.1.18). Catalysed by glutathione S-transferase: gsta.2, 137487349, gstm.1, gstt2, gstt1b, gsta.1, mgst3a, mgst1.2, gsto1, mgst1.1, gsto2, gstt1a, gstr, mgst3b, gstm.3, gstm.2, mgst2; glutathione S-transferase kappa 1: gstk1, gstk4; glutathione S-transferase P: gstp1.1, gstp1.2.
2-Bromoacetaldehyde => S-(Formylmethyl)glutathione. 2-Bromoacetaldehyde + Glutathione <=> S-(Formylmethyl)glutathione + Hydrobromic acid (R07116, EC 2.5.1.18). Catalysed by glutathione S-transferase: gsta.2, 137487349, gstm.1, gstt2, gstt1b, gsta.1, mgst3a, mgst1.2, gsto1, mgst1.1, gsto2, gstt1a, gstr, mgst3b, gstm.3, gstm.2, mgst2; glutathione S-transferase kappa 1: gstk1, gstk4; glutathione S-transferase P: gstp1.1, gstp1.2.
1,2-Dibromoethane => Glutathione episulfonium ion. 1,2-Dibromoethane + Glutathione + H+ <=> Glutathione episulfonium ion + 2 Hydrobromic acid (R07113, EC 2.5.1.18). Catalysed by glutathione S-transferase: gsta.2, 137487349, gstm.1, gstt2, gstt1b, gsta.1, mgst3a, mgst1.2, gsto1, mgst1.1, gsto2, gstt1a, gstr, mgst3b, gstm.3, gstm.2, mgst2; glutathione S-transferase kappa 1: gstk1, gstk4; glutathione S-transferase P: gstp1.1, gstp1.2.
Aflatoxin B1-exo-8,9-epoxide => Aflatoxin B1exo-8,9-epoxide-GSH. Aflatoxin B1-exo-8,9-epoxide + Glutathione <=> Aflatoxin B1exo-8,9-epoxide-GSH (R09409, EC 2.5.1.18). Catalysed by glutathione S-transferase: gsta.2, 137487349, gstm.1, gstt2, gstt1b, gsta.1, mgst3a, mgst1.2, gsto1, mgst1.1, gsto2, gstt1a, gstr, mgst3b, gstm.3, gstm.2, mgst2; glutathione S-transferase kappa 1: gstk1, gstk4; glutathione S-transferase P: gstp1.1, gstp1.2.
Aflatoxin B1-exo-8,9-epoxide => Aflatoxin B1 diol. Aflatoxin B1-exo-8,9-epoxide + H2O <=> Aflatoxin B1 diol (R09410, EC 3.3.2.9). Catalysed by microsomal epoxide hydrolase: ephx5, ephx1.
Aflatoxin B1 dialdehyde <=> 1,2,3,4-Tetrahydro-alpha,7-dihydroxy-beta-(hydroxymethyl)-9-methoxy-3,4-dioxocyclopenta[c][1]benzopyran-6-propanal (R09412). Catalysed by aflatoxin B1 aldehyde reductase: akr7a3 (436642).
1,2,3,4-Tetrahydro-alpha,7-dihydroxy-beta-(hydroxymethyl)-9-methoxy-3,4-dioxocyclopenta[c][1]benzopyran-6-propanal <=> 6-[2,3-Dihydroxy-1-(hydroxymethyl)propyl]-1,2-dihydro-7-hydroxy-9-methoxy-cyclopenta[c][1]benzopyran-3,4-dione (R09414). Catalysed by aflatoxin B1 aldehyde reductase: akr7a3.
Aflatoxin B1 dialdehyde <=> alpha-(1,2-Dihydroxyethyl)-1,2,3,4-tetrahydro-7-hydroxy-9-methoxy-3,4-dioxocyclopenta[c][1]benzopyran-6-acetaldehyde (R09413). Catalysed by aflatoxin B1 aldehyde reductase: akr7a3.
alpha-(1,2-Dihydroxyethyl)-1,2,3,4-tetrahydro-7-hydroxy-9-methoxy-3,4-dioxocyclopenta[c][1]benzopyran-6-acetaldehyde <=> 6-[2,3-Dihydroxy-1-(hydroxymethyl)propyl]-1,2-dihydro-7-hydroxy-9-methoxy-cyclopenta[c][1]benzopyran-3,4-dione (R09415). Catalysed by aflatoxin B1 aldehyde reductase: akr7a3.
7,12-Dimethylbenz[a]anthracene => 1a,11b-Dihydro-4,9-dimethylbenz[a]anthra[3,4-b]oxirene. 7,12-Dimethylbenz[a]anthracene + Oxygen + NADPH + H+ <=> 1a,11b-Dihydro-4,9-dimethylbenz[a]anthra[3,4-b]oxirene + H2O + NADP+ (R09416, EC 1.14.14.1). Catalysed by cytochrome P450 family 1 subfamily B1: cyp1b1.
1a,11b-Dihydro-4,9-dimethylbenz[a]anthra[3,4-b]oxirene => trans-3,4-Dihydro-3,4-dihydroxy-7,12-dimethylbenz[a]anthracene. 1a,11b-Dihydro-4,9-dimethylbenz[a]anthra[3,4-b]oxirene + H2O <=> trans-3,4-Dihydro-3,4-dihydroxy-7,12-dimethylbenz[a]anthracene (R09417, EC 3.3.2.9). Catalysed by microsomal epoxide hydrolase: ephx5, ephx1.
trans-3,4-Dihydro-3,4-dihydroxy-7,12-dimethylbenz[a]anthracene => (1aalpha,2beta,3alpha,11calpha)-1a,2,3,11c-Tetrahydro-6,11-dimethylbenzo[6,7]phenanthro[3,4-b]oxirene-2,3-diol. trans-3,4-Dihydro-3,4-dihydroxy-7,12-dimethylbenz[a]anthracene + Oxygen + NADPH + H+ <=> (1aalpha,2beta,3alpha,11calpha)-1a,2,3,11c-Tetrahydro-6,11-dimethylbenzo[6,7]phenanthro[3,4-b]oxirene-2,3-diol + H2O + NADP+ (R09418, EC 1.14.14.1). Catalysed by cytochrome P450 family 1 subfamily B1: cyp1b1.
4-(N-Nitrosomethylamino)-1-(3-pyridyl)-1-butanone => 4-(Methylnitrosamino)-1-(3-pyridyl)-1-butanol. 4-(N-Nitrosomethylamino)-1-(3-pyridyl)-1-butanone + NADPH + H+ <=> 4-(Methylnitrosamino)-1-(3-pyridyl)-1-butanol + NADP+ (R09420, EC 1.1.1.146, 1.1.1.184). Catalysed by carbonyl reductase 1: cbr1l (337696), cbr1 (373866); corticosteroid 11-beta-dehydrogenase isozyme 1: hsd11b1lb (100333777), hsd11b1la (393293).
Links 4-(Methylnitrosamino)-1-(3-pyridyl)-1-butanol and 4-(Methylnitrosamino)-1-(3-pyridyl)-1-butanol glucuronide. 4-(Methylnitrosamino)-1-(3-pyridyl)-1-butanol + UDP-glucuronate <=> 4-(Methylnitrosamino)-1-(3-pyridyl)-1-butanol glucuronide + UDP (R09426, EC 2.4.1.17). Catalysed by glucuronosyltransferase: ugt5e1, ugt2a1, ugt1a2, ugt1a7, ugt1b2, ugt2b1, ugt1a6, ugt1a5, ugt1b5, ugt2a3, ugt1a4, ugt2b5, ugt1b3, ugt5b1, ugt5b3, ugt5d1, ugt5a5, ugt5a4, ugt5b2, ugt5f1, ugt5a3, ugt1ab, ugt2a2, ugt5g2, ugt1b1, ugt5g1, 571561, ugt5a1, ugt1a1, ugt5b6, ugt5c2, ugt2a5, ugt5a2, ugt5b4, ugt2a4, ugt2b6, ugt1b4, ugt1b7.
Links 4-(Methylnitrosamino)-1-(3-pyridyl)-1-butanol and NNAL-N-glucuronide. 4-(Methylnitrosamino)-1-(3-pyridyl)-1-butanol + UDP-glucuronate <=> NNAL-N-glucuronide + UDP (R09427, EC 2.4.1.17). Catalysed by glucuronosyltransferase: ugt5e1, ugt2a1, ugt1a2, ugt1a7, ugt1b2, ugt2b1, ugt1a6, ugt1a5, ugt1b5, ugt2a3, ugt1a4, ugt2b5, ugt1b3, ugt5b1, ugt5b3, ugt5d1, ugt5a5, ugt5a4, ugt5b2, ugt5f1, ugt5a3, ugt1ab, ugt2a2, ugt5g2, ugt1b1, ugt5g1, 571561, ugt5a1, ugt1a1, ugt5b6, ugt5c2, ugt2a5, ugt5a2, ugt5b4, ugt2a4, ugt2b6, ugt1b4, ugt1b7.
7,12-Dimethylbenz[a]anthracene => 7,12-Dimethylbenz[a]anthracene 5,6-oxide. 7,12-Dimethylbenz[a]anthracene + Oxygen + NADPH + H+ <=> 7,12-Dimethylbenz[a]anthracene 5,6-oxide + H2O + NADP+ (R09442, EC 1.14.14.1). Catalysed by cytochrome P450 family 1 subfamily B1: cyp1b1.
7,12-Dimethylbenz[a]anthracene 5,6-oxide => trans-5,6-Dihydro-5,6-dihydroxy-7,12-dimethylbenz[a]anthracene. 7,12-Dimethylbenz[a]anthracene 5,6-oxide + H2O <=> trans-5,6-Dihydro-5,6-dihydroxy-7,12-dimethylbenz[a]anthracene (R09443, EC 3.3.2.9). Catalysed by microsomal epoxide hydrolase: ephx5, ephx1.

## Compounds on the reference map, across all species
Nicotine; Naphthalene; 1,4-Naphthoquinone; Naphthalene-1,2-diol; 1,2-Dihydronaphthalene-1,2-diol; Chloroacetic acid; Trichloroethene; Aflatoxin B1; Chloral hydrate; Trichloroethanol; Benzo[a]pyrene; Bromobenzene; 1,2-Dibromoethane; TCE epoxide; Dichloroacetate; Trichloroacetate; Aflatoxin B1exo-8,9-epoxide-GSH; 2-Naphthol; 1-Naphthol; 1,1-Dichloroethylene; 1-Nitronaphthalene; 4-Bromophenol; 9-Hydroxybenzo[a]pyrene; 1,2-Naphthoquinone; 1,2-Dihydroxy-3,4-epoxy-1,2,3,4-tetrahydronaphthalene; 1,4-Dihydroxynaphthalene; (1R,2S)-Naphthalene 1,2-oxide; (1S,2R)-Naphthalene 1,2-oxide; 1-Nitrosonaphthalene; N-Hydroxy-1-aminonaphthalene; 1-Naphthylamine; (1R)-Hydroxy-(2R)-glutathionyl-1,2-dihydronaphthalene; (1S)-Hydroxy-(2S)-glutathionyl-1,2-dihydronaphthalene; (1R)-Glutathionyl-(2R)-hydroxy-1,2-dihydronaphthalene; (1R)-Hydroxy-(2R)-N-acetyl-L-cysteinyl-1,2-dihydronaphthalene; (1R)-N-Acetyl-L-cysteinyl-(2R)-hydroxy-1,2-dihydronaphthalene; (1S)-Hydroxy-(2S)-N-acetyl-L-cysteinyl-1,2-dihydronaphthalene; (1R,2R)-3-[(1,2-Dihydro-2-hydroxy-1-naphthalenyl)thio]-2-oxopropanoic acid; 1-Nitronaphthalene-5,6-oxide; 1-Nitro-5,6-dihydroxy-dihydronaphthalene; 1-Nitronaphthalene-7,8-oxide; 1-Nitro-7-hydroxy-8-glutathionyl-7,8-dihydronaphthalene; 1-Nitro-7-glutathionyl-8-hydroxy-7,8-dihydronaphthalene; 1-Nitro-5-hydroxy-6-glutathionyl-5,6-dihydronaphthalene; 1-Nitro-5-glutathionyl-6-hydroxy-5,6-dihydronaphthalene; Bromobenzene-3,4-oxide; Bromobenzene-2,3-oxide; 2-Bromophenol; Bromobenzene-2,3-dihydrodiol; 4-Bromocatechol; Bromobenzene-3,4-dihydrodiol; 4-Bromophenol-2,3-epoxide; 4-Bromo-3,5-cyclohexadiene-1,2-dione; 3,4-Dihydro-3-hydroxy-4-S-glutathionyl bromobenzene; 2,3-Dihydro-2-S-glutathionyl-3-hydroxy bromobenzene; Benzo[a]pyrene-9,10-oxide; Benzo[a]pyrene-7,8-oxide; Benzo[a]pyrene-4,5-oxide; Benzo[a]pyrene-7,8-dihydrodiol; Benzo[a]pyrene-7,8-dihydrodiol-9,10-oxide; 9-Hydroxybenzo[a]pyrene-4,5-oxide; 4,5-Dihydro-4-hydroxy-5-S-glutathionyl-benzo[a]pyrene; 7,8-Dihydro-7-hydroxy-8-S-glutathionyl-benzo[a]pyrene; 1,1-Dichloroethylene epoxide; 2,2-Dichloroacetaldehyde; Chloroacetyl chloride; 2,2-Dichloro-1,1-ethanediol; S-(2,2-Dichloro-1-hydroxy)ethyl glutathione; 2-S-Glutathionyl acetate; 2-(S-Glutathionyl)acetyl glutathione; S-(2-Chloroacetyl)glutathione; 2-(S-Glutathionyl)acetyl chloride; Chloral; Dichloroacetyl chloride; S-(1,2-Dichlorovinyl)glutathione; Trichloroethanol glucuronide; 2-Bromoacetaldehyde; S-(Formylmethyl)glutathione; Thiodiacetic acid; Thiodiacetic acid sulfoxide; Glutathione episulfonium ion; S-(2-Hydroxyethyl)glutathione; S-(2-Hydroxyethyl)-N-acetyl-L-cysteine; S-[2-(N7-Guanyl)ethyl]-N-acetyl-L-cysteine; 4-(N-Nitrosomethylamino)-1-(3-pyridyl)-1-butanone; Aflatoxin M1; 7,12-Dimethylbenz[a]anthracene; 1a,11b-Dihydro-4,9-dimethylbenz[a]anthra[3,4-b]oxirene; trans-3,4-Dihydro-3,4-dihydroxy-7,12-dimethylbenz[a]anthracene; (1aalpha,2beta,3alpha,11calpha)-1a,2,3,11c-Tetrahydro-6,11-dimethylbenzo[6,7]phenanthro[3,4-b]oxirene-2,3-diol; 7-Hydroxymethyl-12-methylbenz[a]anthracene; 7-Hydroxymethyl-12-methylbenz[a]anthracene sulfate; 4-[(Hydroxymethyl)nitrosoamino]-1-(3-pyridinyl)-1-butanone; 4-(Nitrosoamino)-1-(3-pyridinyl)-1-butanone; 4-Hydroxy-1-(3-pyridinyl)-1-butanone; 4-Hydroxy-4-(methylnitrosoamino)-1-(3-pyridinyl)-1-butanone; 4-Oxo-1-(3-pyridyl)-1-butanone; N-Nitrosomethanamine; 3-Succinoylpyridine; 4-(Methylnitrosamino)-1-(3-pyridyl)-1-butanol; 1-(Methylnitrosoamino)-4-(3-pyridinyl)-1,4-butanediol; 5-(3-Pyridyl)-2-hydroxytetrahydrofuran; gamma-Hydroxy-3-pyridinebutanoate; alpha-[3-[(Hydroxymethyl)nitrosoamino]propyl]-3-pyridinemethanol; alpha-[3-(Nitrosoamino)propyl]-3-pyridinemethanol; 1-(3-Pyridinyl)-1,4-butanediol; Aflatoxin Q1; Aflatoxin B1-exo-8,9-epoxide; Aflatoxin B1 diol; Aflatoxin B1 dialdehyde; 6-[2,3-Dihydroxy-1-(hydroxymethyl)propyl]-1,2-dihydro-7-hydroxy-9-methoxy-cyclopenta[c][1]benzopyran-3,4-dione; 1,2,3,4-Tetrahydro-alpha,7-dihydroxy-beta-(hydroxymethyl)-9-methoxy-3,4-dioxocyclopenta[c][1]benzopyran-6-propanal; alpha-(1,2-Dihydroxyethyl)-1,2,3,4-tetrahydro-7-hydroxy-9-methoxy-3,4-dioxocyclopenta[c][1]benzopyran-6-acetaldehyde; Aflatoxin-M1-8,9-epoxide; Aflatoxin B1-endo-8,9-epoxide; 4-(Methylnitrosamino)-1-(1-oxido-3-pyridinyl)-1-butanone; 4-(Methylnitrosamino)-1-(3-pyridyl-N-oxide)-1-butanol; 7,12-Dimethylbenz[a]anthracene 5,6-oxide; 4-(Methylnitrosamino)-1-(3-pyridyl)-1-butanol glucuronide; NNAL-N-glucuronide; trans-5,6-Dihydro-5,6-dihydroxy-7,12-dimethylbenz[a]anthracene

## References
Buckpitt A et al. Naphthalene-induced respiratory tract toxicity: metabolic mechanisms of toxicity. Drug Metab Rev 34:791-820 (2002) doi:10.1081/DMR-120015694
Bolton JL et al. Role of quinones in toxicology. Chem Res Toxicol 13:135-60 (2000) doi:10.1021/tx9902082
Halladay JS et al. Metabolism and disposition of [(14)C]1-nitronaphthalene in male Sprague-Dawley rats. Drug Metab Dispos 27:1456-65 (1999)
Watt KC et al. Glutathione conjugation of electrophilic metabolites of 1-nitronaphthalene in rat tracheobronchial airways and liver: identification by mass spectrometry and proton nuclear magnetic resonance spectroscopy. Chem Res Toxicol 12:831-9 (1999) doi:10.1021/tx990023v
Simmonds AC et al. Bioactivation of 1,1-dichloroethylene to its epoxide by CYP2E1 and CYP2F enzymes. Drug Metab Dispos 32:1032-9 (2004)
Forkert PG et al. Pulmonary bioactivation of trichloroethylene to chloral hydrate: relative contributions of CYP2E1, CYP2F, and CYP2B1. Drug Metab Dispos 33:1429-37 (2005) doi:10.1124/dmd.105.005074
Wormhoudt LW et al. Urinary thiodiacetic acid. A selective biomarker for the cytochrome P450-catalyzed oxidation of 1,2-dibromoethane in the rat. Drug Metab Dispos 25:508-15 (1997) PMID:9107551
Brodie BB et al. Possible mechanism of liver necrosis caused by aromatic organic compounds. Proc Natl Acad Sci U S A 68:160-4 (1971) PMID:4395686
Lodovici M et al. Benzo(a)pyrene diolepoxide (BPDE)-DNA adduct levels in leukocytes of smokers in relation to polymorphism of CYP1A1, GSTM1, GSTP1, GSTT1, and mEH. Cancer Epidemiol Biomarkers Prev 13:1342-8 (2004)
Omura T et al. [Molecular Biology of P450] (In Japanese) Kodansya (2003)
